A KEGG organism pathway
Organism: Protaetiibacter larvae (Prokaryotes > Bacteria > Actinomycetota > Protaetiibacter)
Genes are placed on KEGG's reference pathway by orthology. The organism may not use every step.

[Reaction sequence 1 (genes listed for only part of it)]
1) L-Glutamate => L-Glutamyl-tRNA(Glu). tRNA(Glu) + L-Glutamate + ATP <=> L-Glutamyl-tRNA(Glu) + Diphosphate + AMP (R05578, EC 6.1.1.17). Catalysed by glutamyl-tRNA synthetase: FLP23_12075.
2) L-Glutamyl-tRNA(Glu) => (S)-4-Amino-5-oxopentanoate. L-Glutamyl-tRNA(Glu) + NADPH + H+ <=> (S)-4-Amino-5-oxopentanoate + tRNA(Glu) + NADP+ (R04109, EC 1.2.1.70). Catalysed by glutamyl-tRNA reductase: FLP23_03095.
3) (S)-4-Amino-5-oxopentanoate => 5-Aminolevulinate. 5-Aminolevulinate <=> (S)-4-Amino-5-oxopentanoate (R02272, EC 5.4.3.8). Catalysed by glutamate-1-semialdehyde 2,1-aminomutase: FLP23_03150, FLP23_10205.
4) 5-Aminolevulinate => Porphobilinogen. 2 5-Aminolevulinate <=> Porphobilinogen + 2 H2O (R00036, EC 4.2.1.24). Catalysed by porphobilinogen synthase: hemB (FLP23_03145).
5) Porphobilinogen => Hydroxymethylbilane. 4 Porphobilinogen + H2O <=> Hydroxymethylbilane + 4 Ammonia (R00084, EC 2.5.1.61). Catalysed by hydroxymethylbilane synthase: hemC (FLP23_03135).
6) Hydroxymethylbilane => Uroporphyrinogen III. Hydroxymethylbilane <=> Uroporphyrinogen III + H2O (R03165, EC 4.2.1.75). Catalysed by uroporphyrinogen-III synthase: FLP23_03140.
7) Uroporphyrinogen III => Coproporphyrinogen III. Uroporphyrinogen III <=> Coproporphyrinogen III + 4 CO2 (R03197, EC 4.1.1.37). Catalysed by uroporphyrinogen decarboxylase: hemE (FLP23_03100).
8) Coproporphyrinogen III => Protoporphyrinogen IX. Reaction R03220 or R06895. No gene is listed for this step.
9) Protoporphyrinogen IX => Protoporphyrin. Protoporphyrinogen IX + 3 Oxygen <=> Protoporphyrin + 3 Hydrogen peroxide (R03222, EC 1.3.3.4). Catalysed by protoporphyrinogen/coproporphyrinogen III oxidase: FLP23_03105.
10) Protoporphyrin => Heme. Protoporphyrin + Fe2+ <=> Heme + 2 H+ (R00310, EC 4.98.1.1). Catalysed by protoporphyrin/coproporphyrin ferrochelatase: FLP23_03130.

[Reaction sequence 2 (genes listed for only part of it)]
1) L-Glutamyl-tRNA(Glu) => (S)-4-Amino-5-oxopentanoate. Reaction R04109 (FLP23_03095), as in step 2 of reaction sequence 1.
2) (S)-4-Amino-5-oxopentanoate => 5-Aminolevulinate. Reaction R02272 (FLP23_03150, FLP23_10205), as in step 3 of reaction sequence 1.
3) 5-Aminolevulinate => Porphobilinogen. Reaction R00036 (hemB), as in step 4 of reaction sequence 1.
4) Porphobilinogen => Hydroxymethylbilane. Reaction R00084 (hemC), as in step 5 of reaction sequence 1.
5) Hydroxymethylbilane => Uroporphyrinogen III. Reaction R03165 (FLP23_03140), as in step 6 of reaction sequence 1.
6) Uroporphyrinogen III => Coproporphyrinogen III. Reaction R03197 (hemE), as in step 7 of reaction sequence 1.
7) Coproporphyrinogen III => Coproporphyrin III. Coproporphyrinogen III + 3 Oxygen <=> Coproporphyrin III + 3 Hydrogen peroxide (R04178, EC 1.3.3.15). Catalysed by protoporphyrinogen/coproporphyrinogen III oxidase: FLP23_03105.
8) Coproporphyrin III => Fe-coproporphyrin III. Fe-coproporphyrin III + 2 H+ <=> Coproporphyrin III + Fe2+ (R11329, EC 4.99.1.9). Catalysed by protoporphyrin/coproporphyrin ferrochelatase: FLP23_03130.
9) Fe-coproporphyrin III => Heme. Reaction R11522. No gene is listed for this step.

[Further reactions]
* Uroporphyrinogen I => Coproporphyrinogen I. Uroporphyrinogen I <=> Coproporphyrinogen I + 4 CO2 (R04972, EC 4.1.1.37). Catalysed by uroporphyrinogen decarboxylase: hemE.
* Heme => Heme O. Heme + H2O + trans,trans-Farnesyl diphosphate <=> Heme O + Diphosphate (R07411, EC 2.5.1.141). Catalysed by heme o synthase: FLP23_08660.
* Heme O => Heme A. Heme O + H2O + 2 Acceptor <=> Heme A + 2 Reduced acceptor (R07412, EC 1.17.99.9). Catalysed by heme a synthase: FLP23_08655.
* Heme => Biliverdin + Fe2+. Heme + 6 Reduced ferredoxin + 3 Oxygen + 6 H+ <=> Biliverdin + Fe2+ + CO + 6 Oxidized ferredoxin + 3 H2O (R11579, EC 1.14.15.20). Catalysed by heme oxygenase (biliverdin-producing, ferredoxin): FLP23_02630.

Name of this pathway: Porphyrin metabolism - Protaetiibacter larvae
KEGG pathway lyk00860
Class: Metabolism > Metabolism of cofactors and vitamins
